Vitamin B12 metabolism in Erwinia rhapontici BIGb0435
Subsystem of AGORA2 Erwinia rhapontici BIGb0435, a genome-scale metabolic model of Erwinia rhapontici BIGb0435, version 2.01. It holds 11 reactions and 4 genes.

1. Cobinamide adenyltransferase (CBIAT), EC 2.5.1.17
   ATP + Cobinamide + H+ ⇌ Adenosyl cobinamide + triphosphate(5-)  (cytosol)
   Genes: Erwinia_rhapontici_BIGb0435__.RAST.CDS.1127

2. Adenosyl cobinamide kinase (ADOCBIK), EC 2.7.1.156
   Adenosyl cobinamide + ATP → Adenosyl cobinamide phosphate + ADP + H+  (cytosol)

3. Adenosyl cobinamide phosphate guanyltransferase (ACBIPGT), EC 2.7.1.156
   Adenosyl cobinamide phosphate + GTP + H+ → Adenosine-GDP-cobinamide + Diphosphate  (cytosol)

4. Adenosylcobalamin 5-phosphate synthase (ADOCBLS), EC 3.1.3.73
   Adenosine-GDP-cobinamide + N1-(alpha-D-ribosyl)-5,6-dimethylbenzimidazole → Adenosylcobalamin + GMP + H+  (cytosol)

5. Oxygen Independent coproporphyrinogen-III oxidase (CPPPGO2), EC 1.3.99.22
   2 S-Adenosyl-L-methionine + Coproporphyrinogen III → 2 CO2 + 2 5-Deoxyadenosine + 2 L-methionine + Protoporphyrinogen IX  (cytosol)
   Genes: Erwinia_rhapontici_BIGb0435__.RAST.CDS.4363

6. protoporphyrinogen oxidase (anaerobic) (PPPGO3), EC 1.3.3.4
   3 Fumarate + Protoporphyrinogen IX → Protoporphyrin + 3 Succinate  (cytosol)
   Genes: Erwinia_rhapontici_BIGb0435__.RAST.CDS.4727

7. cob(I)yrinic acid a,c-diamide adenosyltransferase (CYRDAAT), EC 2.5.1.17
   ATP + Cob(I)yrinate a,c diamide + H+ → Adenosyl cobyrinate diamide + triphosphate(5-)  (cytosol)
   Genes: Erwinia_rhapontici_BIGb0435__.RAST.CDS.1127

8. alpha-ribazole 5-phosphate phosphatase (RZ5PP), EC 3.1.3.-
   N1-(5-Phospho-alpha-D-ribosyl)-5,6-dimethylbenzimidazole + H2O → phosphate + N1-(alpha-D-ribosyl)-5,6-dimethylbenzimidazole  (cytosol)

9. sirohydrochlorin ferrochelatase (SHCHF), EC 2.1.1.107, 1.3.1.76, 4.99.1.4
   Fe2+ + sirohydrochlorin → 3 H+ + Siroheme  (cytosol)
   Genes: Erwinia_rhapontici_BIGb0435__.RAST.CDS.3890

10. S adenosyl L methionine uroporphyrinogen III C methyltransferase (UPP3MT3)
   S-Adenosyl-L-methionine + Uroporphyrinogen III ⇌ S-Adenosyl-L-homocysteine + H+ + Precorrin 1  (cytosol)
   Genes: Erwinia_rhapontici_BIGb0435__.RAST.CDS.3890

11. S adenosyl L methionine precorrin 1 C methyltransferase (P1CM)
   S-Adenosyl-L-methionine + Precorrin 1 ⇌ S-Adenosyl-L-homocysteine + dihydrosirohydrochlorin  (cytosol)
   Genes: Erwinia_rhapontici_BIGb0435__.RAST.CDS.3890